Organism: Ostreococcus tauri. Proteins placed by automatic annotation (unreviewed entries).

Sub-pathway: lanosterol from farnesyl diphosphate
Step 2 of 3: squalene monooxygenase (EC 1.14.14.17). Genes: OT_ostta08g03180 (A0A090MEY1)
  squalene + reduced [NADPH--hemoprotein reductase] + O2 = (S)-2,3-epoxysqualene + oxidized [NADPH--hemoprotein reductase] + H2O + H(+) [RHEA:25282]

Pathway: lanosterol biosynthesis (terpene metabolism) in Ostreococcus tauri.
